Amino Acid Metabolism in Xanthomarina gelatinilytica AK20
Subsystem of EMBL GEMs Xanthomarina gelatinilytica AK20, a genome-scale metabolic model of Xanthomarina gelatinilytica AK20. It holds 3 reactions and 2 genes.
The model file names no subsystems; reactions are grouped by the subsystem or pathway that their identifiers have in BiGG, VMH, KEGG or MetaCyc, so a group may be only a fragment of its pathway.

reaction | equation | compartment | EC | gene rule | PMID
ALAD_L: L-alanine dehydrogenase | L-Alanine + H2O + NAD+ => H+ + NADH + Ammonium + Pyruvate | cytosol | 1.4.1.1 | D778_RS07430 [WP_007649277_1] | -
PUTA3 | L-Glutamate 5-semialdehyde + H2O + NAD+ => L-Glutamate + 2 H+ + NADH | cytosol | 1.2.1.88 | D778_RS07530 [WP_007649305_1] | -
STPT1: Phosphoserine:homoserine phosphotransferase | L-Homoserine + O-Phospho-L-serine => O-Phospho-L-homoserine + L-Serine | cytosol | - | - | -

Genes: D778_RS07430, D778_RS07530